Steroid biosynthesis in Sinocyclocheilus rhinocerous

Class: Lipid metabolism. Proteins placed by automatic annotation (unreviewed entries).

Other members. Genes: LOC107707716 (A0A673HSJ6), ENSSRHG00000051149.1 (A0A673NMM8)
